Organism: Carica papaya
Source: MapMan bin assignment (PLAZA 5.0)

Genes assigned to this bin (1):
- Cpa.g.sc170.51

MapMan bin: Lipid metabolism > phytosterol biosynthesis > plant sterol pathway > delta7-sterol C-5 desaturase
Identifier: 5.5.1.5
Parent bin: Lipid metabolism > phytosterol biosynthesis > plant sterol pathway
